A KEGG organism pathway
Organism: Mycobacterium cookii (Prokaryotes > Bacteria > Actinomycetota > Mycobacterium)
Derived from the reference map by orthology, which does not show that the pathway is active here.

## Reaction sequence 1
(1) Phosphatidate => CDP-diacylglycerol. CTP + Phosphatidate <=> Diphosphate + CDP-diacylglycerol (R01799, EC 2.7.7.41). Catalysed by phosphatidate cytidylyltransferase: cdsA (MCOO_00640).
(2) CDP-diacylglycerol => Phosphatidylserine. CDP-diacylglycerol + L-Serine <=> CMP + Phosphatidylserine (R01800, EC 2.7.8.8). Catalysed by CDP-diacylglycerol---serine O-phosphatidyltransferase: pssA (MCOO_38640).
(3) Phosphatidylserine => Phosphatidylethanolamine. Phosphatidylserine <=> Phosphatidylethanolamine + CO2 (R02055, EC 4.1.1.65). Catalysed by phosphatidylserine decarboxylase: psd (MCOO_38650).

## Further reactions
- 1,2-Diacyl-sn-glycerol => Phosphatidate. ATP + 1,2-Diacyl-sn-glycerol <=> ADP + Phosphatidate (R02240, EC 2.7.1.107). Catalysed by diacylglycerol kinase (ATP): MCOO_12900.
- sn-Glycero-3-phosphocholine => sn-Glycerol 3-phosphate + Choline. sn-Glycero-3-phosphocholine + H2O <=> Choline + sn-Glycerol 3-phosphate (R01030, EC 3.1.4.46). Catalysed by glycerophosphoryl diester phosphodiesterase: glpQ1 (MCOO_30660).
- sn-Glycerol 3-phosphate <=> Glycerone phosphate. sn-Glycerol 3-phosphate + NAD+ <=> Glycerone phosphate + NADH + H+ (R00842, EC 1.1.1.94). Catalysed by glycerol-3-phosphate dehydrogenase (NAD(P)+): gpsA2 (MCOO_40180), gpsA (MCOO_49510).
- 1-Acyl-sn-glycerol 3-phosphate => Phosphatidate. Phosphatidate + CoA <=> 1-Acyl-sn-glycerol 3-phosphate + Acyl-CoA (R02241, EC 2.3.1.51). Catalysed by 1-acyl-sn-glycerol-3-phosphate acyltransferase: MCOO_11880.
- sn-Glycerol 3-phosphate <=> Glycerone phosphate. sn-Glycerol 3-phosphate + NADP+ <=> Glycerone phosphate + NADPH + H+ (R00844, EC 1.1.1.94). Catalysed by glycerol-3-phosphate dehydrogenase (NAD(P)+): gpsA2, gpsA.
- sn-Glycerol 3-phosphate <=> Glycerone phosphate. sn-Glycerol 3-phosphate + FAD <=> Glycerone phosphate + FADH2 (R00848, EC 1.1.5.3). Catalysed by glycerol-3-phosphate dehydrogenase: glpD1 (MCOO_12870), glpD2 (MCOO_44170).
- sn-Glycerol 3-phosphate => 1-Acyl-sn-glycerol 3-phosphate. sn-Glycerol 3-phosphate + Acyl-CoA <=> 1-Acyl-sn-glycerol 3-phosphate + CoA (R00851, EC 2.3.1.15). Catalysed by glycerol-3-phosphate O-acyltransferase: plsB1 (MCOO_07510), plsB (MCOO_15520).
- sn-Glycero-3-phosphoethanolamine => Ethanolamine + sn-Glycerol 3-phosphate. sn-Glycero-3-phosphoethanolamine + H2O <=> Ethanolamine + sn-Glycerol 3-phosphate (R01470, EC 3.1.4.46). Catalysed by glycerophosphoryl diester phosphodiesterase: glpQ1.
- CDP-diacylglycerol => Phosphatidylglycerophosphate. CDP-diacylglycerol + sn-Glycerol 3-phosphate <=> CMP + Phosphatidylglycerophosphate (R01801, EC 2.7.8.5). Catalysed by CDP-diacylglycerol---glycerol-3-phosphate 3-phosphatidyltransferase: pgsA (MCOO_02010).
- CDP-diacylglycerol + Phosphatidylglycerol => Cardiolipin. Phosphatidylglycerol + CDP-diacylglycerol <=> Cardiolipin + CMP (R02030, EC 2.7.8.41). Catalysed by cardiolipin synthase (CMP-forming): MCOO_08870.

## Other genes on the map
- pgsA1 (MCOO_03140): CDP-diacylglycerol--inositol 3-phosphatidyltransferase [K27681; EC 2.7.8.-]

The pathway described above: Glycerophospholipid metabolism - Mycobacterium cookii
KEGG pathway mcoo00564
Class: Metabolism > Lipid metabolism

## Modules complete in this genome
- Phosphatidylethanolamine (PE) biosynthesis, PA => PS => PE (M00093)
